Riboflavin biosynthesis in Wigglesworthia glossinidia endosymbiont of Glossina brevipalpis

Class: Cofactor biosynthesis. Proteins placed by automatic annotation (unreviewed entries).

Sub-pathway: 5-amino-6-(D-ribitylamino)uracil from GTP
Step 2 of 4: diaminohydroxyphosphoribosylaminopyrimidine deaminase (EC 3.5.4.26); 5-amino-6-(5-phosphoribosylamino)uracil reductase (EC 1.1.1.193). Genes: ribD (Q8D292)
  2,5-diamino-6-hydroxy-4-(5-phosphoribosylamino)-pyrimidine + H2O + H(+) = 5-amino-6-(5-phospho-D-ribosylamino)uracil + NH4(+) [RHEA:21868]
  5-amino-6-(5-phospho-D-ribitylamino)uracil + NADP(+) = 5-amino-6-(5-phospho-D-ribosylamino)uracil + NADPH + H(+) [RHEA:17845]

Sub-pathway: riboflavin from 2-hydroxy-3-oxobutyl phosphate and 5-amino-6-(D-ribitylamino)uracil
Step 2 of 2: riboflavin synthase (EC 2.5.1.9). Genes: ribE (Q8D2M1)
  2 6,7-dimethyl-8-(1-D-ribityl)lumazine + H(+) = 5-amino-6-(D-ribitylamino)uracil + riboflavin [RHEA:20772]
